Organism: Peptostreptococcus porci. Proteins placed by automatic annotation (unreviewed entries).

Sub-pathway: phosphatidylglycerol from CDP-diacylglycerol
Step 1 of 2: CDP-diacylglycerol--glycerol-3-phosphate 1-phosphatidyltransferase (EC 2.7.8.5). Genes: pgsA (FYJ71_04215, A0A6N7XG52)
  a CDP-1,2-diacyl-sn-glycerol + sn-glycerol 3-phosphate = a 1,2-diacyl-sn-glycero-3-phospho-(1'-sn-glycero-3'-phosphate) + CMP + H(+) [RHEA:12593]

Pathway: phosphatidylglycerol biosynthesis (phospholipid metabolism) in Peptostreptococcus porci.
